Organism: Carpinus fangiana
Source: MapMan bin assignment (PLAZA 5.0)

Subunit 3 (1):
Cfa004562

Subunit 4 (2):
Cfa000015, Cfa022842

Subunit 5 (4):
Cfa001700, Cfa025210, Cfa016691, Cfa005770

Subunit 6 (2):
Cfa008286 Cfa020017

Subunit 7 (4):
Cfa008382, Cfa017837, Cfa018743, Cfa021571

Subunit 8 (2):
Cfa002722, Cfa025486

Subunit 9 (1):
Cfa024902

Subunit 11 (4):
Cfa010792, Cfa011625, Cfa020872, Cfa026890

MapMan bin: RNA biosynthesis > DNA-dependent RNA polymerase (Pol) complexes > Pol I-V shared regulatory components
Identifier: 15.1.6
Parent bin: RNA biosynthesis > DNA-dependent RNA polymerase (Pol) complexes
Child terms with annotated genes: RNA biosynthesis > DNA-dependent RNA polymerase (Pol) complexes > Pol I-V shared regulatory components > subunit 3 (1); RNA biosynthesis > DNA-dependent RNA polymerase (Pol) complexes > Pol I-V shared regulatory components > subunit 4 (2); RNA biosynthesis > DNA-dependent RNA polymerase (Pol) complexes > Pol I-V shared regulatory components > subunit 5 (4); RNA biosynthesis > DNA-dependent RNA polymerase (Pol) complexes > Pol I-V shared regulatory components > subunit 6 (2); RNA biosynthesis > DNA-dependent RNA polymerase (Pol) complexes > Pol I-V shared regulatory components > subunit 7 (4); RNA biosynthesis > DNA-dependent RNA polymerase (Pol) complexes > Pol I-V shared regulatory components > subunit 8 (2); RNA biosynthesis > DNA-dependent RNA polymerase (Pol) complexes > Pol I-V shared regulatory components > subunit 9 (1); RNA biosynthesis > DNA-dependent RNA polymerase (Pol) complexes > Pol I-V shared regulatory components > subunit 11 (4)
